Citrate cycle (TCA cycle) - Mixta calida
KEGG pathway pcd00020
Organism: Mixta calida (Prokaryotes > Bacteria > Enterobacteria > Mixta)
Projected from a reference pathway through KEGG orthologs, so not all of it need apply to this organism.
Class: Metabolism > Carbohydrate metabolism

The citrate cycle (TCA cycle, Krebs cycle) is an important aerobic pathway for the final steps of the oxidation of carbohydrates and fatty acids. The cycle starts with acetyl-CoA, the activated form of acetate, derived from glycolysis and pyruvate oxidation for carbohydrates and from beta oxidation of fatty acids. The two-carbon acetyl group in acetyl-CoA is transferred to the four-carbon compound of oxaloacetate to form the six-carbon compound of citrate. In a series of reactions two carbons in citrate are oxidized to CO2 and the reaction pathway supplies NADH for use in the oxidative phosphorylation and other metabolic processes. The pathway also supplies important precursor metabolites including 2-oxoglutarate. At the end of the cycle the remaining four-carbon part is transformed back to oxaloacetate. According to the genome sequence data, many organisms seem to lack genes for the full cycle, but contain genes for specific segments.

## Citrate cycle (TCA cycle, Krebs cycle) (module M00009, complete in this genome)
(1) Acetyl-CoA + Oxaloacetate <=> Citrate. Citrate + CoA <=> Acetyl-CoA + H2O + Oxaloacetate (R00351, EC 2.3.3.1). Catalysed by citrate synthase: gltA (C2E16_06510).
(2) Citrate <=> Isocitrate. Citrate <=> cis-Aconitate + H2O (R01325, EC 4.2.1.3). Catalysed by aconitate hydratase 2 / 2-methylisocitrate dehydratase: acnB (C2E16_04395); aconitate hydratase A / 2-methylisocitrate dehydratase: acnA (C2E16_11115). Then: Isocitrate <=> cis-Aconitate + H2O (R01900, EC 4.2.1.3). Catalysed by aconitate hydratase 2 / 2-methylisocitrate dehydratase: acnB; aconitate hydratase A / 2-methylisocitrate dehydratase: acnA. Alternatively: Citrate <=> Isocitrate (R01324, EC 4.2.1.3). Catalysed by aconitate hydratase 2 / 2-methylisocitrate dehydratase: acnB; aconitate hydratase A / 2-methylisocitrate dehydratase: acnA.
(3) Isocitrate => 2-Oxoglutarate. Isocitrate + NADP+ <=> Oxalosuccinate + NADPH + H+ (R01899, EC 1.1.1.42). Catalysed by isocitrate dehydrogenase: C2E16_08545. Then: Oxalosuccinate <=> 2-Oxoglutarate + CO2 (R00268, EC 1.1.1.42). Catalysed by isocitrate dehydrogenase: C2E16_08545. Alternatively: Isocitrate + NADP+ <=> 2-Oxoglutarate + CO2 + NADPH + H+ (R00267, EC 1.1.1.42). Catalysed by isocitrate dehydrogenase: C2E16_08545.
(4) 2-Oxoglutarate + Enzyme N6-(lipoyl)lysine => [Dihydrolipoyllysine-residue succinyltransferase] S-succinyldihydrolipoyllysine. 2-Oxoglutarate + Thiamin diphosphate <=> 3-Carboxy-1-hydroxypropyl-ThPP + CO2 (R00621, EC 1.2.4.2). Catalysed by 2-oxoglutarate dehydrogenase E1 component: C2E16_06535. Then: 3-Carboxy-1-hydroxypropyl-ThPP + Enzyme N6-(lipoyl)lysine <=> [Dihydrolipoyllysine-residue succinyltransferase] S-succinyldihydrolipoyllysine + Thiamin diphosphate (R03316, EC 1.2.4.2). Catalysed by 2-oxoglutarate dehydrogenase E1 component: C2E16_06535. Alternatively: 2-Oxoglutarate + Enzyme N6-(lipoyl)lysine <=> [Dihydrolipoyllysine-residue succinyltransferase] S-succinyldihydrolipoyllysine + CO2 (R01700, EC 1.2.4.2). Catalysed by 2-oxoglutarate dehydrogenase E1 component: C2E16_06535.
(5) [Dihydrolipoyllysine-residue succinyltransferase] S-succinyldihydrolipoyllysine <=> Succinyl-CoA + Enzyme N6-(dihydrolipoyl)lysine. Succinyl-CoA + Enzyme N6-(dihydrolipoyl)lysine <=> CoA + [Dihydrolipoyllysine-residue succinyltransferase] S-succinyldihydrolipoyllysine (R02570, EC 2.3.1.61). Catalysed by 2-oxoglutarate dehydrogenase E2 component (dihydrolipoamide succinyltransferase): C2E16_06540.
(6) Enzyme N6-(dihydrolipoyl)lysine <=> Enzyme N6-(lipoyl)lysine. Enzyme N6-(dihydrolipoyl)lysine + NAD+ <=> Enzyme N6-(lipoyl)lysine + NADH + H+ (R07618, EC 1.8.1.4). Catalysed by dihydrolipoyl dehydrogenase: lpdA (C2E16_04375).
(7) Succinyl-CoA <=> Succinate. ATP + Succinate + CoA <=> ADP + Orthophosphate + Succinyl-CoA (R00405, EC 6.2.1.5). Catalysed by succinyl-CoA synthetase alpha subunit: C2E16_06550; succinyl-CoA synthetase beta subunit: C2E16_06545.
(8) Succinate <=> Fumarate. Quinone + Succinate <=> Hydroquinone + Fumarate (R02164, EC 1.3.5.1). Catalysed by succinate dehydrogenase flavoprotein subunit: C2E16_06525; succinate dehydrogenase iron-sulfur subunit: sdhB (C2E16_06530); succinate dehydrogenase cytochrome b subunit: C2E16_06515; succinate dehydrogenase membrane anchor subunit: sdhD (C2E16_06520); succinate dehydrogenase flavoprotein subunit: C2E16_18580; succinate dehydrogenase iron-sulfur subunit: C2E16_18585; succinate dehydrogenase subunit C: C2E16_18590; succinate dehydrogenase subunit D: C2E16_18595.
(9) Fumarate <=> (S)-Malate. (S)-Malate <=> Fumarate + H2O (R01082, EC 4.2.1.2). Catalysed by fumarate hydratase, class II: fumC (C2E16_10185).
(10) (S)-Malate => Oxaloacetate. (S)-Malate + NAD+ <=> Oxaloacetate + NADH + H+ (R00342, EC 1.1.1.37). Catalysed by malate dehydrogenase: C2E16_02550. Alternatively: (S)-Malate + Quinone <=> Oxaloacetate + Hydroquinone (R00361, EC 1.1.5.4). Catalysed by malate dehydrogenase (quinone): C2E16_01145, mqo (C2E16_08895).

## Pyruvate oxidation, pyruvate => acetyl-CoA (module M00307, complete in this genome)
(1) Pyruvate + Thiamin diphosphate => 2-(alpha-Hydroxyethyl)thiamine diphosphate. Pyruvate + Thiamin diphosphate <=> 2-(alpha-Hydroxyethyl)thiamine diphosphate + CO2 (R00014, EC 1.2.4.1). Catalysed by pyruvate dehydrogenase E1 component: aceE (C2E16_04365).
(2) 2-(alpha-Hydroxyethyl)thiamine diphosphate + Enzyme N6-(lipoyl)lysine <=> [Dihydrolipoyllysine-residue acetyltransferase] S-acetyldihydrolipoyllysine + Thiamin diphosphate (R03270, EC 1.2.4.1). Catalysed by pyruvate dehydrogenase E1 component: aceE.
(3) [Dihydrolipoyllysine-residue acetyltransferase] S-acetyldihydrolipoyllysine <=> Acetyl-CoA + Enzyme N6-(dihydrolipoyl)lysine. Acetyl-CoA + Enzyme N6-(dihydrolipoyl)lysine <=> CoA + [Dihydrolipoyllysine-residue acetyltransferase] S-acetyldihydrolipoyllysine (R02569, EC 2.3.1.12). Catalysed by pyruvate dehydrogenase E2 component (dihydrolipoyllysine-residue acetyltransferase): aceF (C2E16_04370).
Alternative to steps 1-3: Pyruvate => Acetyl-CoA. Pyruvate + CoA + NAD+ <=> Acetyl-CoA + CO2 + NADH + H+ (R00209, EC 1.2.1.104). Catalysed by pyruvate dehydrogenase E1 component: aceE; dihydrolipoyl dehydrogenase: lpdA; pyruvate dehydrogenase E2 component (dihydrolipoyllysine-residue acetyltransferase): aceF.
(4) Enzyme N6-(dihydrolipoyl)lysine <=> Enzyme N6-(lipoyl)lysine. Reaction R07618 (lpdA), as in step 6 of module M00009.

## Further reactions
Oxaloacetate => Phosphoenolpyruvate. ATP + Oxaloacetate <=> ADP + Phosphoenolpyruvate + CO2 (R00341, EC 4.1.1.49). Catalysed by phosphoenolpyruvate carboxykinase (ATP): pckA (C2E16_01830).

## Compounds on the reference map, across all species
Pyruvate; Acetyl-CoA; 2-Oxoglutarate; Oxaloacetate; Succinate; Thiamin diphosphate; Phosphoenolpyruvate; Succinyl-CoA; Fumarate; (S)-Malate; Citrate; Isocitrate; cis-Aconitate; 2-(alpha-Hydroxyethyl)thiamine diphosphate; Oxalosuccinate; 3-Carboxy-1-hydroxypropyl-ThPP; Enzyme N6-(lipoyl)lysine; Enzyme N6-(dihydrolipoyl)lysine; [Dihydrolipoyllysine-residue succinyltransferase] S-succinyldihydrolipoyllysine; [Dihydrolipoyllysine-residue acetyltransferase] S-acetyldihydrolipoyllysine

## Modules complete in this genome
Citrate cycle, first carbon oxidation, oxaloacetate => 2-oxoglutarate (M00010)
Citrate cycle, second carbon oxidation, 2-oxoglutarate => oxaloacetate (M00011)
Gluconeogenesis, oxaloacetate => fructose-6P (M00003)
Citrate cycle (TCA cycle, Krebs cycle) (M00009)
Pyruvate oxidation, pyruvate => acetyl-CoA (M00307)

## Related pathways
Glycolysis / Gluconeogenesis; Ascorbate and aldarate metabolism; Fatty acid biosynthesis; Fatty acid degradation; Oxidative phosphorylation; Arginine biosynthesis; Alanine, aspartate and glutamate metabolism; Valine, leucine and isoleucine degradation; Tyrosine metabolism; D-Amino acid metabolism; Glyoxylate and dicarboxylate metabolism
